Organism: Achromobacter animicus. Proteins placed by automatic annotation (unreviewed entries).

Member: long-chain-acyl-CoA dehydrogenase (EC 1.3.8.8); medium-chain acyl-CoA dehydrogenase (EC 1.3.8.7). Genes: fadE_1 (LMG26690_02436, A0A6S6ZYM3), fadE_2 (LMG26690_05422, A0A6S7BP77)
  a long-chain 2,3-saturated fatty acyl-CoA + oxidized [electron-transfer flavoprotein] + H(+) = a long-chain (2E)-enoyl-CoA + reduced [electron-transfer flavoprotein] [RHEA:17721]
  a medium-chain 2,3-saturated fatty acyl-CoA + oxidized [electron-transfer flavoprotein] + H(+) = a medium-chain (2E)-enoyl-CoA + reduced [electron-transfer flavoprotein] [RHEA:14477]
Member: 3-hydroxyacyl-CoA dehydrogenase (EC 1.1.1.35). Genes: fadJ_1 (LMG26690_00129, A0A6S6Z136), fadN (LMG26690_05418, A0A6S7ALF5), fadJ_2 (LMG26690_05420, A0A6S7AWK3)
  a (3S)-3-hydroxyacyl-CoA + NAD(+) = a 3-oxoacyl-CoA + NADH + H(+) [RHEA:22432]

Pathway: fatty acid beta-oxidation (lipid metabolism) in Achromobacter animicus.
